Organism: Oryza glaberrima
Source: PlantRegMap
Method: promoter motif matches that lie in conserved elements or pass the FunTFBS conservation filter

Targets with a functional binding site (FunTFBS) (65):
EPlOGLG00000000194, EPlOGLG00000003682, EPlOGLG00000003862, EPlOGLG00000004648, EPlOGLG00000005234, EPlOGLG00000005680, EPlOGLG00000008459, EPlOGLG00000008660, EPlOGLG00000008686, EPlOGLG00000009294, EPlOGLG00000009589, EPlOGLG00000011212, EPlOGLG00000011632, EPlOGLG00000012946, EPlOGLG00000013584, EPlOGLG00000014268, EPlOGLG00000014914, EPlOGLG00000015640, EPlOGLG00000016291, EPlOGLG00000016869, EPlOGLG00000018067, EPlOGLG00000021815, EPlOGLG00000024555, EPlOGLG00000026690, EPlOGLG00000027299,
EPlOGLG00000029736, EPlOGLG00000030340, EPlOGLG00000030772, EPlOGLG00000031887, EPlOGLG00000036983, EPlOGLG00000037115, EPlOGLG00000039058, EPlOGLG00000040339, ORGLA01G0090800, ORGLA01G0158700, ORGLA01G0224700, ORGLA01G0287900, ORGLA01G0307100, ORGLA01G0316000, ORGLA02G0161100, ORGLA02G0177500, ORGLA03G0050400, ORGLA03G0073700, ORGLA03G0158500, ORGLA03G0291200, ORGLA03G0341700, ORGLA04G0100600, ORGLA05G0009100, ORGLA05G0026300, ORGLA05G0205600,
ORGLA06G0098400, ORGLA06G0106000, ORGLA06G0144600, ORGLA06G0249100, ORGLA06G0298600, ORGLA07G0003100, ORGLA07G0023800, ORGLA07G0127200, ORGLA07G0149400, ORGLA07G0228000, ORGLA08G0128000, ORGLA08G0129100, ORGLA11G0002300, ORGLA12G0118900, ORGLA12G0143900

Targets with a motif in a conserved element (106):
ORGLA08G0014100 EPlOGLG00000009303 EPlOGLG00000011697 ORGLA03G0282600 ORGLA10G0070300 EPlOGLG00000033139 ORGLA03G0351300 EPlOGLG00000038799 ORGLA02G0298500 EPlOGLG00000037683 EPlOGLG00000016219 EPlOGLG00000030698 EPlOGLG00000001924 EPlOGLG00000015680 ORGLA07G0004000 ORGLA06G0239800 EPlOGLG00000016041 EPlOGLG00000029881 EPlOGLG00000038094 ORGLA03G0317300 EPlOGLG00000030643 ORGLA03G0013100 EPlOGLG00000003170 EPlOGLG00000036457 ORGLA07G0258900
ORGLA04G0142800 EPlOGLG00000029264 ORGLA10G0137100 EPlOGLG00000000118 ORGLA02G0094100 EPlOGLG00000017032 EPlOGLG00000025103 EPlOGLG00000030699 ORGLA05G0237500 ORGLA03G0341300 EPlOGLG00000004163 EPlOGLG00000010177 ORGLA08G0205900 ORGLA12G0173300 EPlOGLG00000000103 ORGLA01G0188000 ORGLA04G0019200 ORGLA11G0125000 EPlOGLG00000039570 ORGLA09G0149800 EPlOGLG00000002794 EPlOGLG00000001183 EPlOGLG00000021003 ORGLA03G0185600 ORGLA10G0064300
EPlOGLG00000038267 ORGLA08G0212900 EPlOGLG00000001164 EPlOGLG00000000005 EPlOGLG00000024778 ORGLA03G0150200 EPlOGLG00000000033 ORGLA12G0055700 EPlOGLG00000030706 EPlOGLG00000030434 ORGLA03G0399600 ORGLA08G0123200 ORGLA04G0059200 ORGLA02G0029400 EPlOGLG00000008997 EPlOGLG00000014258 EPlOGLG00000011027 ORGLA03G0118800 ORGLA11G0029500 ORGLA01G0018600 ORGLA05G0082700 EPlOGLG00000003675 ORGLA01G0402600 ORGLA11G0191600 ORGLA12G0043800
EPlOGLG00000026745 ORGLA08G0188200 ORGLA11G0049400 EPlOGLG00000038113 EPlOGLG00000030778 EPlOGLG00000014821 ORGLA03G0317400 ORGLA11G0165100 ORGLA10G0098000 ORGLA06G0292200 EPlOGLG00000015781 ORGLA06G0269400 ORGLA02G0215900 ORGLA10G0119700 ORGLA10G0153900 EPlOGLG00000035085 ORGLA11G0062800 ORGLA09G0018400 ORGLA07G0008700 EPlOGLG00000000053 EPlOGLG00000021921 EPlOGLG00000032998 EPlOGLG00000003598 ORGLA05G0239000 EPlOGLG00000017472
ORGLA02G0030000 EPlOGLG00000016829 EPlOGLG00000022929 ORGLA01G0324400 ORGLA10G0017200 ORGLA01G0380100

Regulon: ORGLA02G0103000 targets
